AMP biosynthesis via de novo pathway in Candidatus Micropelagius thuwalensis

Class: Purine metabolism. Proteins placed by automatic annotation (unreviewed entries).

Sub-pathway: AMP from IMP
Step 1 of 2: adenylosuccinate synthase (EC 6.3.4.4). Genes: purA (RS24_01254, U2XU87)
  IMP + L-aspartate + GTP = N(6)-(1,2-dicarboxyethyl)-AMP + GDP + phosphate + 2 H(+) [RHEA:15753]
Step 2 of 2: adenylosuccinate lyase (EC 4.3.2.2). Genes: motB (RS24_01090, U2XLU3)
  (2S)-2-[5-amino-1-(5-phospho-beta-D-ribosyl)imidazole-4-carboxamido]succinate = 5-amino-1-(5-phospho-beta-D-ribosyl)imidazole-4-carboxamide + fumarate [RHEA:23920]
  N(6)-(1,2-dicarboxyethyl)-AMP = fumarate + AMP [RHEA:16853]
